PlantSEED subsystem: Phosphatidylglycerol biosynthesis

Organism: Amborella trichopoda. PlantSEED functional roles with their genes and reactions; genes were assigned by protein similarity to curated Arabidopsis enzymes.

Glycerol-3-phosphate dehydrogenase [NAD+] (EC 1.1.1.8)
  genes: evm_27.model.AmTr_v1.0_scaffold00077.82, evm_27.model.AmTr_v1.0_scaffold00053.136, evm_27.model.AmTr_v1.0_scaffold00049.111
  NAD + Glycerol-3-phosphate <=> NADH + H+ + Glycerone-phosphate
Glycerol-3-phosphate acyltransferase (EC 2.3.1.15)
  genes: evm_27.model.AmTr_v1.0_scaffold00080.52, evm_27.model.AmTr_v1.0_scaffold00003.239, evm_27.model.AmTr_v1.0_scaffold00179.5, evm_27.model.AmTr_v1.0_scaffold00048.62
  Glycerol-3-phosphate + Acyl-[acyl-carrier protein] <=> ACP + ACYL-SN-GLYCEROL-3P
  Glycerol-3-phosphate + Palmitoyl-CoA <=> CoA + 1-Palmitoylglycerol 3-phosphate
  Glycerol-3-phosphate + strcoa <=> CoA + 1-octadecanoyl-sn-glycerol 3-phosphate
1-acyl-sn-glycerol-3-phosphate acyltransferase (EC 2.3.1.51)
  genes: evm_27.model.AmTr_v1.0_scaffold00182.10, evm_27.model.AmTr_v1.0_scaffold00021.36, evm_27.model.AmTr_v1.0_scaffold00059.136, evm_27.model.AmTr_v1.0_scaffold00059.103, evm_27.model.AmTr_v1.0_scaffold00018.19, evm_27.model.AmTr_v1.0_scaffold00022.48
  Acyl-[acyl-carrier protein] + ACYL-SN-GLYCEROL-3P <=> ACP + L-PHOSPHATIDATE
  Palmitoyl-CoA + 1-Palmitoylglycerol 3-phosphate <=> CoA + dipalmitoyl phosphatidate
Phosphatidate cytidylyltransferase (EC 2.7.7.41)
  genes: evm_27.model.AmTr_v1.0_scaffold00044.250, evm_27.model.AmTr_v1.0_scaffold00133.56
  CTP + H+ + dipalmitoyl phosphatidate <=> PPi + CDP-1,2-dipalmitoylglycerol
  CTP + H+ + 1,2-(9Z-octadecenoyl)-sn-glycero-3-phosphate <=> PPi + CDP-1,2-dioctadecenoylglycerol
CDP-diacylglycerol--glycerol-3-phosphate 3-phosphatidyltransferase (EC 2.7.8.5)
  genes: evm_27.model.AmTr_v1.0_scaffold00023.150
  Glycerol-3-phosphate + CDP-1,2-dipalmitoylglycerol <=> CMP + H+ + 1,2-dipalmitoyl-phosphatidylglycerol-phosphate
  Glycerol-3-phosphate + CDP-1-18:1(9Z)-2-16:0-glycerol <=> CMP + H+ + phosphatidylglycerophosphate (1-18:1(9Z), 2-16:1)

Class: Lipids

MetaCyc pathways covered: CDP-diacylglycerol biosynthesis I; CDP-diacylglycerol biosynthesis II; phosphatidylglycerol biosynthesis I (plastidic); phosphatidylglycerol biosynthesis II (non-plastidic)